Organism: Citrus sinensis
Source: SweetorangeCyc enzyme list, placed on PMN pathways by enzyme name (computationally predicted pathway/genome database)

Reaction steps:
1. glycerol [out] => glycerol [in] (location: inner membrane (sensu Gram-negative Bacteria))
   no enzyme is linked to this step in the database
2. glycerol + ATP => H+ + sn-glycerol 3-phosphate + ADP (EC 2.7.1.30)
   enzyme: glycerol kinase, encoded by ORANGE1.1G046958M.G, ORANGE1.1G036892M.G, ORANGE1.1G009868M.G, ORANGE1.1G036432M.G
3. an electron-transfer quinone + sn-glycerol 3-phosphate [in] => an electron-transfer quinol + glycerone phosphate [in] (EC 1.1.5.3; location: inner membrane (sensu Gram-negative Bacteria))
   no enzyme is linked to this step in the database

Genes (4): ORANGE1.1G046958M.G, ORANGE1.1G036892M.G, ORANGE1.1G009868M.G, ORANGE1.1G036432M.G

Pathway name: glycerol degradation I

Identifier: PWY-4261
Pathway class: Glycerol Degradation
Linked pathways: glycerone phosphate -> gluconeogenesis I -> Glycolysis
Evidence in the reference record: experimental

Summary (from the reference record of this pathway):
In higher plants, the primary seed storage reserve is triacylglycerol. During seed germination, triacylglycerol is broken down to fatty acids and glycerol. Fatty acids are converted to sucrose via glyoxylate cycle to support seedling growth. Radio tracer experiments have also demonstrated that glycerol can be converted to sucrose as well. The contribution of carbon stored as glycerol is relatively small, being estimated of 5% of the total carbon. Two possible routes of glycerol catabolism have been proposed. In the first pathway, glycerol is phosphorylated to glycerol-3-phosphate by glycerol kinase, and then converted to dihydroxyacetone phosphate by glycerol-3-phosphate dehydrogenase. In the second pathway, glycerol is coverted to dihydroxyacetone by NAD-dependent glycerol dehydrogenase, and then phosphorylated to dihydroxyacetone phosphate by dihydroxyacetone kinase. The assertion of the first pathway, not the second pathway, in plants is supported by the following evidence: glycerol kinase and glycerol-3-phosphate dehydrogenase activities are detected in germinating seeds, whereas NAD-dependent glycerol dehydrogenase activity is not; the highest expression of the glycerol kinase and the FAD-dependent glycerol-3-phosphate dehydrogenase genes are detected during seed germination; the glycerol kinase mutant, gli1, of Arabidopsis is disrupted in glycerol catabolism and accumulates glycerol. It is worth noting that, in addition to the mitochondrial FAD-dependent glycerol-3-phosphate dehydrogenase, plants also have cytosolic and plastidial NAD-dependent glycerol-3-phosphate dehydrogenase that can convert glycerol-3-phosphate to dihydroxyacetone phosphate. But the NAD-dependent glycerol-3-phosphate dehydrogenase is unlikely to be involved in glycerol degradation since the equilibrium constant favors the synthesis of glycerol-3-phosphate. The product of glycerol degradation, dihydroxyacetone phosphate, can be converted to sugars via gluconeogenesis.
